# Exopolysaccharide biosynthesis - Campylobacter avium
KEGG pathway cavi00543
Organism: Campylobacter avium (Prokaryotes > Bacteria > Campylobacterota > Campylobacter)
Projected from a reference pathway through KEGG orthologs, so not all of it need apply to this organism.
Class: Metabolism > Glycan biosynthesis and metabolism

## Genes
  cysE (CAV_1053): serine O-acetyltransferase [K00640; EC 2.3.1.30]
